# RNA processing > pre-mRNA splicing > spliceosome assembly and disassembly > RNA helicase activities > RNA helicase (Prp16)

Organism: Hordeum vulgare
Source: MapMan bin assignment (PLAZA 5.0)

Genes assigned to this bin (3):
- Horvu_MOREX_2H01G317500
- Horvu_MOREX_3H01G375300
- Horvu_MOREX_7H01G580700

Identifier: 16.2.7.1.6
Parent bin: RNA processing > pre-mRNA splicing > spliceosome assembly and disassembly > RNA helicase activities
